# Cell division > meiotic recombination > meiotic crossover > class II interference-insensitive crossover pathway > MUS81-independent pathway > endonuclease (FAN1)

Organism: Manihot esculenta
Source: MapMan bin assignment (MapMan store resource 540)

Genes assigned to this bin (1):
- manes.05g194700

Identifier: 13.3.5.2.2.1
Parent bin: Cell division > meiotic recombination > meiotic crossover > class II interference-insensitive crossover pathway > MUS81-independent pathway
